Protoporphyrin-IX biosynthesis in Caldanaerobius fijiensis DSM 17918

Class: Porphyrin-containing compound metabolism. Proteins placed by automatic annotation (unreviewed entries).

Sub-pathway: 5-aminolevulinate from L-glutamyl-tRNA(Glu)
Step 1 of 2: glutamyl-tRNA reductase (EC 1.2.1.70). Genes: hemA (SAMN02746089_01240, A0A1M4YMC4)
  (S)-4-amino-5-oxopentanoate + tRNA(Glu) + NADP(+) = L-glutamyl-tRNA(Glu) + NADPH + H(+) [RHEA:12344]
Step 2 of 2: glutamate-1-semialdehyde 2,1-aminomutase (EC 5.4.3.8). Genes: hemL (SAMN02746089_01228, A0A1M4YLM4)
  (S)-4-amino-5-oxopentanoate = 5-aminolevulinate [RHEA:14265]

Sub-pathway: coproporphyrinogen-III from 5-aminolevulinate
Step 1 of 4: porphobilinogen synthase (EC 4.2.1.24). Genes: SAMN02746089_01230 (A0A1M4YMB2)
  2 5-aminolevulinate = porphobilinogen + 2 H2O + H(+) [RHEA:24064]
